A KEGG organism pathway
Organism: Nocardia otitidiscaviarum (Prokaryotes > Bacteria > Actinomycetota > Nocardia)
Projected from a reference pathway through KEGG orthologs, so not all of it need apply to this organism.

Reactions:
  Benzoyl phosphate => Benzoate. Benzoyl phosphate + H2O <=> Benzoate + Orthophosphate (R01421, EC 3.6.1.7). Catalysed by acylphosphatase: FOH10_21500.
  Crotonoyl-CoA => (S)-3-Hydroxybutanoyl-CoA. (S)-3-Hydroxybutanoyl-CoA <=> Crotonoyl-CoA + H2O (R03026, EC 4.2.1.17). Catalysed by enoyl-CoA hydratase: FOH10_25165, FOH10_18580, FOH10_22185.
  Thiobenzamide => Thiobenzamide S-oxide. Thiobenzamide + Oxygen + NADPH + H+ <=> Thiobenzamide S-oxide + NADP+ + H2O (R07836, EC 1.14.13.-). Catalysed by monooxygenase: FOH10_15410, FOH10_24610.
  Thiobenzamide S-oxide => Thiobenzamide S,S-dioxide. Thiobenzamide S-oxide + NADPH + H+ + Oxygen <=> Thiobenzamide S,S-dioxide + NADP+ + H2O (R07837, EC 1.14.13.-). Catalysed by monooxygenase: FOH10_15410, FOH10_24610.
  Benzonitrile => Benzoate. Benzonitrile + 2 H2O <=> Benzoate + Ammonia (R05591, EC 3.5.5.1). Catalysed by nitrilase: FOH10_26450, FOH10_26435.
  Benzamide => Benzoate. Benzamide + H2O <=> Benzoate + Ammonia (R05590, EC 3.5.1.4). Catalysed by amidase: FOH10_15260, FOH10_06080, FOH10_23875, FOH10_29280, FOH10_02160.

Compounds on the reference map, across all species:
Catechol; Anthranilate; Phenol; 4-Hydroxybenzoate; Benzoate; 2,3-Dihydroxybenzoate; 3,4-Dihydroxybenzoate; Benzaldehyde; Aniline; p-Benzoquinone; Benzoyl-CoA; Hydroquinone; 4-Aminobenzoate; 3-Hydroxyanthranilate; 4-Hydroxybenzaldehyde; 4-Hydroxy-3-methoxy-benzaldehyde; 4-Nitrophenol; Crotonoyl-CoA; 1,2,3-Trihydroxybenzene; (S)-3-Hydroxybutanoyl-CoA; Gallate; o-Methoxyphenol; (R)-Mandelate; (S)-Mandelate; 2-Aminophenol; alpha-Oxo-benzeneacetic acid; Phloroglucinol; 2-Maleylacetate; 4-Nitrocatechol; Anthraniloyl-CoA; 4-Hydroxyaniline; Hydroxylaminobenzene; Phenolic phosphate; Benzene-1,2,4-triol; 4-Hydroxybenzoyl-CoA; (S)-4-Hydroxymandelate; 4-Nitrophenyl phosphate; 4-Hydroxyphenylglyoxylate; 2-Pyrone-4,6-dicarboxylate; 2-Aminomuconate semialdehyde; (1E)-4-Oxobut-1-ene-1,2,4-tricarboxylate; 4-Carboxy-2-hydroxymuconate semialdehyde; 2-Amino-5-oxocyclohex-1-enecarbonyl-CoA; 3-O-Methylgallate; Benzoyl phosphate; Vanillyl alcohol; 4-Aminobenzenesulfonate; Terephthalate; Parathion; Aminoparathion; Paraoxon; Diethylthiophosphoric acid; Diethylphosphoric acid; Vanillate; 4-Carboxy-4'-sulfoazobenzene; 4-Sulfocatechol; 3-Sulfomuconate; 4-Sulfolactone; Dihydrophloroglucinol; Nitrobenzene; Nitrosobenzene; 2-Hydroxy-1,4-benzoquinone; (R)-Mandelamide; 1,4-Cyclohexanedione; Benzonitrile; Benzamide; Syringic acid; 3-Nitrophenol; 3-Hydroxyaminophenol; Aminohydroquinone; Phenylboronic acid; o-Nitrobenzoate; o-Hydroxylaminobenzoate; Cyclopropanecarboxylate; Cyclopropanecarboxyl-CoA; 3-Hydroxy-5-oxohexanoate; 3-Hydroxy-5-oxohexanoyl-CoA; Thiobenzamide; Thiobenzamide S-oxide; Thiobenzamide S,S-dioxide; 5-Carboxyvanillic acid; 4-Carboxy-2-hydroxy-6-methoxy-6-oxohexa-2,4-dienoate; 5,5'-Dehydrodivanillate; 2,2',3-Trihydroxy-3'-methoxy-5,5'-dicarboxybiphenyl; 4-[2-(5-Carboxy-2-hydroxy-3-methoxyphenyl)-2-oxoethylidene]-2-hydroxy-2-pentenedioate; 4-Aminocatechol

The pathway described above: Aminobenzoate degradation - Nocardia otitidiscaviarum
KEGG pathway nod00627
Class: Metabolism > Xenobiotics biodegradation and metabolism

Related pathways:
  Chlorocyclohexane and chlorobenzene degradation; Benzoate degradation; Tryptophan metabolism
